Poly-(R)-3-hydroxybutanoate biosynthesis in Phaeodactylibacter xiamenensis

Class: Biopolymer metabolism. Proteins placed by automatic annotation (unreviewed entries).

Other members. Genes: IX84_22555 (A0A098S1G7)
